5-phospho-alpha-D-ribose 1-diphosphate biosynthesis in Erythrobacter sanguineus

Class: Metabolic intermediate biosynthesis. Proteins placed by automatic annotation (unreviewed entries).

Sub-pathway: 5-phospho-alpha-D-ribose 1-diphosphate from D-ribose 5-phosphate (route I)
Step 1 of 1: ribose-phosphate diphosphokinase (EC 2.7.6.1). Genes: prs (SAMN02745193_01652, A0A1M7SGB0)
  D-ribose 5-phosphate + ATP = 5-phospho-alpha-D-ribose 1-diphosphate + AMP + H(+) [RHEA:15609]
